Glycine biosynthesis in Thorsellia anophelis DSM 18579

Class: Amino-acid biosynthesis. Proteins placed by automatic annotation (unreviewed entries).

Sub-pathway: glycine from L-serine
Step 1 of 1: glycine hydroxymethyltransferase (EC 2.1.2.1). Genes: glyA (SAMN02583745_01975, A0A1I0DGV1)
  (6R)-5,10-methylene-5,6,7,8-tetrahydrofolate + glycine + H2O = (6S)-5,6,7,8-tetrahydrofolate + L-serine [RHEA:15481]
